Pathway: Biosynthesis of various plant secondary metabolites - Sphingobium cloacae
KEGG pathway sclo00999
Organism: Sphingobium cloacae (Prokaryotes > Bacteria > Alphaproteobacteria > Sphingobium)
Derived from the reference map by orthology, which does not show that the pathway is active here.
Only part of this genome's gene assignments is listed here.
Class: Metabolism > Biosynthesis of other secondary metabolites

Reactions:
* L-Methionine => S-Adenosyl-L-methionine. Orthophosphate + Diphosphate + S-Adenosyl-L-methionine <=> ATP + L-Methionine + H2O (R00177, EC 2.5.1.6). Catalysed by S-adenosylmethionine synthetase: SCLO_1031730.
* cis-beta-D-Glucosyl-2-hydroxycinnamate => cis-2-Hydroxycinnamate. cis-beta-D-Glucosyl-2-hydroxycinnamate + H2O <=> cis-2-Hydroxycinnamate + D-Glucose (R04998, EC 3.2.1.21). Catalysed by beta-glucosidase: SCLO_1032770.
* 3-Dehydroshikimate => 3,5-Dehydroshikimate. 3-Dehydroshikimate + NADP+ <=> 3,5-Dehydroshikimate + NADPH + H+ (R12885, EC 1.1.1.25). Catalysed by shikimate dehydrogenase: SCLO_1022050.
